L-histidine degradation into L-glutamate in Pseudoluteimonas lycopersici

Class: Amino-acid degradation. Proteins placed by automatic annotation (unreviewed entries).

Sub-pathway: N-formimidoyl-L-glutamate from L-histidine
Step 1 of 3: histidine ammonia-lyase (EC 4.3.1.3). Genes: hutH (FNZ56_04110, A0A516V3M2)
  L-histidine = trans-urocanate + NH4(+) [RHEA:21232]
Step 2 of 3: urocanate hydratase (EC 4.2.1.49). Genes: hutU (FNZ56_00355, A0A516V1P4)
  4-imidazolone-5-propanoate = trans-urocanate + H2O [RHEA:13101]
Step 3 of 3: imidazolonepropionase (EC 3.5.2.7). Genes: hutI (FNZ56_00320, A0A516V1P6)
  4-imidazolone-5-propanoate + H2O = N-formimidoyl-L-glutamate [RHEA:23660]
